UMP biosynthesis via salvage pathway in Parasedimentitalea huanghaiensis

Class: Pyrimidine metabolism. Proteins placed by automatic annotation (unreviewed entries).

Sub-pathway: UMP from uracil
Step 1 of 1: uracil phosphoribosyltransferase (EC 2.4.2.9). Genes: upp (GO984_16955, A0A6L6WLL4)
  UMP + diphosphate = 5-phospho-alpha-D-ribose 1-diphosphate + uracil [RHEA:13017]
